# Nitrotoluene degradation - Stieleria magnilauensis
KEGG pathway smae00633
Organism: Stieleria magnilauensis (Prokaryotes > Bacteria > Planctomycetota > Stieleria)
The steps and any description are KEGG's general ones. This genome's genes are matched to them by orthology.
Only part of this genome's gene assignments is listed here.
Class: Metabolism > Xenobiotics biodegradation and metabolism

Reactions:
  Trinitrotoluene => 4-Hydroxylamino-2,6-dinitrotoluene. Trinitrotoluene + 2 NADPH + 2 H+ <=> 4-Hydroxylamino-2,6-dinitrotoluene + 2 NADP+ + H2O (R08014, EC 1.-.-.-). Catalysed by N-ethylmaleimide reductase: nemA (TBK1r_09010).
  Trinitrotoluene => 4-Hydroxylamino-2,6-dinitrotoluene. Trinitrotoluene + 2 NADH + 2 H+ <=> 4-Hydroxylamino-2,6-dinitrotoluene + 2 NAD+ + H2O (R08017, EC 1.-.-.-). Catalysed by N-ethylmaleimide reductase: nemA.
  Trinitrotoluene => 2-Hydroxylamino-4,6-dinitrotoluene. Trinitrotoluene + 2 NADH + 2 H+ <=> 2-Hydroxylamino-4,6-dinitrotoluene + 2 NAD+ + H2O (R08042, EC 1.-.-.-). Catalysed by N-ethylmaleimide reductase: nemA.
